Galactose metabolism in Limnobaculum zhutongyuii

Class: Carbohydrate metabolism. Proteins placed by automatic annotation (unreviewed entries).

Member: galactokinase (EC 2.7.1.6). Genes: galK (EKN56_10305, A0A411WKL2)
  alpha-D-galactose + ATP = alpha-D-galactose 1-phosphate + ADP + H(+) [RHEA:13553]
Member: UDP-glucose--hexose-1-phosphate uridylyltransferase (EC 2.7.7.12). Genes: galT (EKN56_10300, A0A411WKL7)
  alpha-D-galactose 1-phosphate + UDP-alpha-D-glucose = alpha-D-glucose 1-phosphate + UDP-alpha-D-galactose [RHEA:13989]
Member: UDP-glucose 4-epimerase (EC 5.1.3.2). Genes: galE (EKN56_10295, A0A411WKQ5)
  UDP-alpha-D-glucose = UDP-alpha-D-galactose [RHEA:22168]
